Starch and sucrose metabolism in Microlunatus soli DSM 21800
Subsystem of EMBL GEMs Microlunatus soli DSM 21800, a genome-scale metabolic model of Microlunatus soli DSM 21800. It holds 5 reactions and 5 genes.
The model file names no subsystems; reactions are grouped by the subsystem or pathway that their identifiers have in BiGG, VMH, KEGG or MetaCyc, so a group may be only a fragment of its pathway.

1. Beta-glucosidase, EC 3.2.1.74
   H2O + Cellobiose -> 2 D-Glucose  (cytosol)
   Genes: WP_091526043.1 or WP_091533285.1

2. Beta-fructofuranosidase
   H2O + Alpha,alpha'-Trehalose 6-phosphate -> D-Fructose + D-Glucose 6-phosphate  (cytosol)
   Genes: WP_091519948.1

3. Maltose 6  phosphate glucosidase, EC 3.2.1.122
   H2O + Maltose 6'-phosphate -> D-Glucose 6-phosphate + D-Glucose  (cytosol)
   Genes: WP_091519948.1

4. Alpha glucosidase, EC 3.2.1.20
   H2O + Maltose -> 2 D-Glucose  (cytosol)
   Genes: WP_091528098.1

5. Maltose phosphorylase, EC 2.4.1.8
   Maltose + Phosphate -> D-Glucose + Beta D Glucose 1 phosphate  (cytosol)
   Genes: WP_091523370.1

Genes: WP_091526043.1, WP_091533285.1, WP_091519948.1, WP_091528098.1, WP_091523370.1